Organism: Hordeum vulgare
Source: MapMan bin assignment (PLAZA 5.0)

Genes assigned to this bin (5):
Horvu_MOREX_1H01G485600, Horvu_MOREX_2H01G441200, Horvu_MOREX_3H01G124400, Horvu_MOREX_3H01G421900, Horvu_MOREX_7H01G110300

MapMan bin: Cytoskeleton organisation > microfilament network > actin polymerisation > profilin actin nucleation protein
Identifier: 20.2.2.3
Parent bin: Cytoskeleton organisation > microfilament network > actin polymerisation
